1,4-dihydroxy-2-naphthoate biosynthesis in Chlorobaculum limnaeum

Class: Quinol/quinone metabolism. Proteins placed by automatic annotation (unreviewed entries).

Sub-pathway: 1,4-dihydroxy-2-naphthoate from chorismate
Step 1 of 7: isochorismate synthase (EC 5.4.4.2). Genes: menF (BIU88_09940, A0A1D8D1Y7)
  chorismate = isochorismate [RHEA:18985]
Step 2 of 7: 2-succinyl-5-enolpyruvyl-6-hydroxy-3-cyclohexene-1-carboxylic-acid synthase (EC 2.2.1.9). Genes: menD (BIU88_09945, A0A1D8CZQ7)
  isochorismate + 2-oxoglutarate + H(+) = 5-enolpyruvoyl-6-hydroxy-2-succinyl-cyclohex-3-ene-1-carboxylate + CO2 [RHEA:25593]
Step 3 of 7: 2-succinyl-6-hydroxy-2,4-cyclohexadiene-1-carboxylate synthase (EC 4.2.99.20). Genes: menH (BIU88_10000, A0A1D8CZR7)
  5-enolpyruvoyl-6-hydroxy-2-succinyl-cyclohex-3-ene-1-carboxylate = (1R,6R)-6-hydroxy-2-succinyl-cyclohexa-2,4-diene-1-carboxylate + pyruvate [RHEA:25597]
Step 4 of 7: o-succinylbenzoate synthase (EC 4.2.1.113). Genes: menC (BIU88_10025, A0A1D8D573)
  (1R,6R)-6-hydroxy-2-succinyl-cyclohexa-2,4-diene-1-carboxylate = 2-succinylbenzoate + H2O [RHEA:10196]
Step 6 of 7: 1,4-dihydroxy-2-naphthoyl-CoA synthase (EC 4.1.3.36). Genes: menB (BIU88_10020, A0A1D8CZR9)
  2-succinylbenzoyl-CoA + H(+) = 1,4-dihydroxy-2-naphthoyl-CoA + H2O [RHEA:26562]
